# Carbon fixation in photosynthetic organisms - Sphingomonas suaedae
KEGG pathway ssua00710
Organism: Sphingomonas suaedae (Prokaryotes > Bacteria > Alphaproteobacteria > Sphingomonas)
Derived from the reference map by orthology, which does not show that the pathway is active here.
Class: Metabolism > Energy metabolism

CAM (Crassulacean acid metabolism), light (module M00169, complete in this genome)
1. (S)-Malate <=> Pyruvate + CO2. (S)-Malate + NADP+ <=> Pyruvate + CO2 + NADPH + H+ (R00216, EC 1.1.1.40). Catalysed by malate dehydrogenase (oxaloacetate-decarboxylating)(NADP+): FPZ54_06365.
2. Pyruvate => Phosphoenolpyruvate. ATP + Pyruvate + Orthophosphate <=> AMP + Phosphoenolpyruvate + Diphosphate (R00206, EC 2.7.9.1). Catalysed by pyruvate, orthophosphate dikinase: FPZ54_09935.

Reductive pentose phosphate cycle (Calvin cycle) (module M00165, partly present)
1. CO2 + D-Ribulose 1,5-bisphosphate => 3-Phospho-D-glycerate. Reaction R00024. No gene is listed for this step.
2. 3-Phospho-D-glycerate => 3-Phospho-D-glyceroyl phosphate. ATP + 3-Phospho-D-glycerate <=> ADP + 3-Phospho-D-glyceroyl phosphate (R01512, EC 2.7.2.3). Catalysed by phosphoglycerate kinase: FPZ54_19405.
3. 3-Phospho-D-glyceroyl phosphate => D-Glyceraldehyde 3-phosphate. D-Glyceraldehyde 3-phosphate + Orthophosphate + NAD+ <=> 3-Phospho-D-glyceroyl phosphate + NADH + H+ (R01061, EC 1.2.1.12). Catalysed by glyceraldehyde 3-phosphate dehydrogenase (phosphorylating): gap (FPZ54_19395).
4. D-Glyceraldehyde 3-phosphate <=> Glycerone phosphate (R01015, EC 5.3.1.1). Catalysed by triosephosphate isomerase (TIM): FPZ54_05310.
5. D-Glyceraldehyde 3-phosphate + Glycerone phosphate => D-Fructose 1,6-bisphosphate. D-Fructose 1,6-bisphosphate <=> Glycerone phosphate + D-Glyceraldehyde 3-phosphate (R01068, EC 4.1.2.13). Catalysed by fructose-bisphosphate aldolase, class I: FPZ54_19415.
6. D-Fructose 1,6-bisphosphate => D-Fructose 6-phosphate. D-Fructose 1,6-bisphosphate + H2O <=> D-Fructose 6-phosphate + Orthophosphate (R00762, EC 3.1.3.11). Catalysed by fructose-1,6-bisphosphatase II / sedoheptulose-1,7-bisphosphatase: glpX (FPZ54_18195).
7. D-Fructose 6-phosphate + D-Glyceraldehyde 3-phosphate <=> D-Erythrose 4-phosphate + D-Xylulose 5-phosphate (R01067, EC 2.2.1.1). Catalysed by transketolase: FPZ54_00285, FPZ54_00290, tkt (FPZ54_19390).
8. D-Erythrose 4-phosphate + Glycerone phosphate => Sedoheptulose 1,7-bisphosphate. Sedoheptulose 1,7-bisphosphate <=> Glycerone phosphate + D-Erythrose 4-phosphate (R01829, EC 4.1.2.13). Catalysed by fructose-bisphosphate aldolase, class I: FPZ54_19415.
9. From the product of step 7: D-Erythrose 4-phosphate + D-Fructose 6-phosphate => Sedoheptulose 7-phosphate + D-Glyceraldehyde 3-phosphate. Sedoheptulose 7-phosphate + D-Glyceraldehyde 3-phosphate <=> D-Erythrose 4-phosphate + D-Fructose 6-phosphate (R08575, EC 2.2.1.2). Catalysed by transaldolase: fsa (FPZ54_11145).
10. From the product of step 8: Sedoheptulose 1,7-bisphosphate => Sedoheptulose 7-phosphate. Sedoheptulose 1,7-bisphosphate + H2O <=> Sedoheptulose 7-phosphate + Orthophosphate (R01845, EC 3.1.3.11, 3.1.3.37). Catalysed by fructose-1,6-bisphosphatase II / sedoheptulose-1,7-bisphosphatase: glpX.
11. Sedoheptulose 7-phosphate + D-Glyceraldehyde 3-phosphate <=> D-Ribose 5-phosphate + D-Xylulose 5-phosphate (R01641, EC 2.2.1.1). Catalysed by transketolase: FPZ54_00285, FPZ54_00290, tkt.
12. D-Ribose 5-phosphate <=> D-Ribulose 5-phosphate (R01056, EC 5.3.1.6). Catalysed by ribose 5-phosphate isomerase B: rpiB (FPZ54_15335).
13. From the product of step 11: D-Xylulose 5-phosphate => D-Ribulose 5-phosphate. D-Ribulose 5-phosphate <=> D-Xylulose 5-phosphate (R01529, EC 5.1.3.1). Catalysed by ribulose-phosphate 3-epimerase: FPZ54_14405.
14. D-Ribulose 5-phosphate => D-Ribulose 1,5-bisphosphate. Reaction R01523. No gene is listed for this step.

C4-dicarboxylic acid cycle, phosphoenolpyruvate carboxykinase type (module M00170, partly present)
1. Phosphoenolpyruvate => Oxaloacetate. Orthophosphate + Oxaloacetate <=> H2O + Phosphoenolpyruvate + CO2 (R00345, EC 4.1.1.31). Catalysed by phosphoenolpyruvate carboxylase: FPZ54_18200.
2. Oxaloacetate <=> L-Aspartate. Reaction R00355. No gene is listed for this step.
3. L-Aspartate <=> Oxaloacetate. Reaction R00355. No gene is listed for this step.
4. Oxaloacetate => Phosphoenolpyruvate. ATP + Oxaloacetate <=> ADP + Phosphoenolpyruvate + CO2 (R00341, EC 4.1.1.49). Catalysed by phosphoenolpyruvate carboxykinase (ATP): FPZ54_18910.

Modules complete in this genome
  CAM (Crassulacean acid metabolism), light (M00169)
